Organism: Beta vulgaris
Source: MapMan bin assignment (PLAZA 5.0)

Genes assigned to this bin (1):
- EL10Ac4g09775

MapMan bin: Protein biosynthesis > translation initiation > Pre-Initiation Complex (PIC) module > eIF2 Met-tRNA binding factor activity > eIF2-alpha kinase co-activator (ILITHYIA/GCN1)
Identifier: 17.4.1.2.6
Parent bin: Protein biosynthesis > translation initiation > Pre-Initiation Complex (PIC) module > eIF2 Met-tRNA binding factor activity
